MapMan bin: Vesicle trafficking > endocytic trafficking > ESCRT-mediated sorting > VPS4-VTA1 ESCRT-disassembly complex > ATPase component VPS4/SKD1
Species: Musa acuminata
Database: MapMan bin assignment (PLAZA 5.0)
Identifier: 22.4.1.4.1
Parent bin: Vesicle trafficking > endocytic trafficking > ESCRT-mediated sorting > VPS4-VTA1 ESCRT-disassembly complex

Genes assigned to this bin (4):
Ma02_g24390 Ma03_g01320 Ma04_g30800 Ma06_g11400
